MapMan bin: Coenzyme metabolism > chlorophyll metabolism > chlorophyll biosynthesis > magnesium-chelatase complex > component CHLD
Species: Zea mays
Database: MapMan bin assignment (MapMan store resource 537)
Identifier: 7.13.1.1.1
Parent bin: Coenzyme metabolism > chlorophyll metabolism > chlorophyll biosynthesis > magnesium-chelatase complex

Genes assigned to this bin (1):
- LOC103625782 (magnesium-chelatase subunit ChlD, chloroplastic)
